One subsystem of Path2Models BMID000000140942, a genome-scale metabolic model of Ostreococcus tauri: 1 reaction and 1 gene.
The model assigns no subsystems; reactions are grouped by the KEGG pathway of their KEGG reaction, so a group may be only a fragment of its pathway. Arrows are two-way because the pipeline did not curate directions.

reaction | equation | compartment | EC | gene rule | PMID
sedoheptulose-7-phosphate:D-glyceraldehyde-3-phosphate glycolaldehydetransferase | sedoheptulose 7-phosphate(2-) + 1-deoxy-1-imino-D-erythrose 4-phosphate ⇌ 3-amino-3-deoxy-D-fructose 6-phosphate + D-ribose 5-phosphate | intracellular | 2.2.1.-, 2.2.1.1 | OT_ostta07g04370 | -

Subsystem: Biosynthesis of ansamycins